A KEGG organism pathway
Organism: Treponema pallidum subsp. pallidum Nichols (Prokaryotes > Bacteria > Spirochaetota > Treponema)
Derived from the reference map by orthology, which does not show that the pathway is active here.

Genes:
* TP_0704: single-stranded-DNA-specific exonuclease (recJ) [K07462; EC 3.1.-.-]
* TP_0062: single-strand DNA binding protein (ssb) [K03111]
* TP_0003: recF protein (recF) [K03629]
* TP_1004: recombination protein (recR) [K06187]
* TP_0692: recA protein (recA) [K03553]
* TP_0543: Holliday junction DNA helicase (ruvA) [K03550]
* TP_0162: Holliday junction DNA helicase (ruvB) [K03551; EC 5.6.2.4]
* TP_0517: Holliday junction nuclease (ruvC) [K01159; EC 3.1.21.10]
* TP_0687: DNA recombinase (recG) [K03655; EC 5.6.2.4]
* TP_0669: DNA polymerase III, subunit alpha (dnaE) [K02337; EC 2.7.7.7]
* TP_0002: DNA polymerase III, subunit beta (dnaN) [K02338; EC 2.7.7.7]
* TP_0521: DNA polymerase III, gamma and tau subunits, putative [K02343; EC 2.7.7.7]
* TP_1005: DNA polymerase III, subunits gamma and tau (dnaH) [K02343; EC 2.7.7.7]
* TP_0588: conserved hypothetical protein [K02340; EC 2.7.7.7]
* TP_0643: DNA polymerase III, subunit epsilon (dnaQ) [K02342; EC 2.7.7.7]
* TP_0230: primosomal protein N (priA) [K04066; EC 5.6.2.4]

This pathway is Homologous recombination - Treponema pallidum subsp. pallidum Nichols.
KEGG pathway tpa03440
Class: Genetic Information Processing > Replication and repair
